Tetrahydrofolylpolyglutamate biosynthesis in Pyrenophora teres f. teres 0-1

Class: Cofactor biosynthesis. Proteins placed by automatic annotation (unreviewed entries).

Member: tetrahydrofolate synthase (EC 6.3.2.17). Genes: PTT_11617 (E3RRX6)
  (6S)-5,6,7,8-tetrahydrofolyl-(gamma-L-Glu)(n) + L-glutamate + ATP = (6S)-5,6,7,8-tetrahydrofolyl-(gamma-L-Glu)(n+1) + ADP + phosphate + H(+) [RHEA:10580]
Other members. Genes: PTT_11148 (E3RQV8)
